# Pentose phosphate pathway - Aequorivita marisscotiae
KEGG pathway aequ00030
Organism: Aequorivita marisscotiae (Prokaryotes > Bacteria > Bacteroidota > Aequorivita)
Projected from a reference pathway through KEGG orthologs, so not all of it need apply to this organism.
Only part of this genome's gene assignments is listed here.
Class: Metabolism > Carbohydrate metabolism

The pentose phosphate pathway is a process of glucose turnover that produces NADPH as reducing equivalents and pentoses as essential parts of nucleotides. There are two different phases in the pathway. One is irreversible oxidative phase in which glucose-6P is converted to ribulose-5P by oxidative decarboxylation, and NADPH is generated. The other is reversible non-oxidative phase in which phosphorylated sugars are interconverted to generate xylulose-5P, ribulose-5P, and ribose-5P. Phosphoribosyl pyrophosphate (PRPP) formed from ribose-5P is an activated compound used in the biosynthesis of histidine and purine/pyrimidine nucleotides. This pathway map also shows the Entner-Doudoroff pathway where 6-P-gluconate is dehydrated and then cleaved into pyruvate and glyceraldehyde-3P.

Pentose phosphate pathway, non-oxidative phase, fructose-6P => ribose-5P (module M00007, complete in this genome)
Step 1: D-Fructose 6-phosphate + D-Glyceraldehyde 3-phosphate <=> D-Erythrose 4-phosphate + D-Xylulose 5-phosphate. Reaction R01067.
Step 2: D-Erythrose 4-phosphate + D-Fructose 6-phosphate <=> Sedoheptulose 7-phosphate + D-Glyceraldehyde 3-phosphate. Sedoheptulose 7-phosphate + D-Glyceraldehyde 3-phosphate <=> D-Erythrose 4-phosphate + D-Fructose 6-phosphate (R08575, EC 2.2.1.2). Catalysed by transaldolase: fsa (QCQ61_15220).
Step 3: Sedoheptulose 7-phosphate + D-Glyceraldehyde 3-phosphate <=> D-Ribose 5-phosphate + D-Xylulose 5-phosphate. Reaction R01641.
Step 4: D-Xylulose 5-phosphate <=> D-Ribulose 5-phosphate. D-Ribulose 5-phosphate <=> D-Xylulose 5-phosphate (R01529, EC 5.1.3.1). Catalysed by ribulose-phosphate 3-epimerase: rpe (QCQ61_07170).
Step 5: D-Ribulose 5-phosphate <=> D-Ribose 5-phosphate. D-Ribose 5-phosphate <=> D-Ribulose 5-phosphate (R01056, EC 5.3.1.6). Catalysed by ribose 5-phosphate isomerase B: rpiB (QCQ61_04605).

Pentose phosphate pathway (Pentose phosphate cycle) (module M00004, partly present)
Step 1: beta-D-Glucose 6-phosphate => D-Glucono-1,5-lactone 6-phosphate. Reaction R02736 or R10907.
Step 2: D-Glucono-1,5-lactone 6-phosphate => 6-Phospho-D-gluconate. Reaction R02035.
Step 3: 6-Phospho-D-gluconate => D-Ribulose 5-phosphate. Reaction R01528 or R10221.
Step 4: D-Ribulose 5-phosphate <=> D-Xylulose 5-phosphate. Reaction R01529 (rpe), as in step 4 of module M00007.
Step 5: From the product of step 3: D-Ribulose 5-phosphate <=> D-Ribose 5-phosphate. Reaction R01056 (rpiB), as in step 5 of module M00007.
Step 6: D-Ribose 5-phosphate + D-Xylulose 5-phosphate <=> Sedoheptulose 7-phosphate + D-Glyceraldehyde 3-phosphate. Reaction R01641.
Step 7: Sedoheptulose 7-phosphate + D-Glyceraldehyde 3-phosphate <=> D-Erythrose 4-phosphate + D-Fructose 6-phosphate. Reaction R08575 (fsa), as in step 2 of module M00007.
Step 8: D-Erythrose 4-phosphate + D-Xylulose 5-phosphate <=> D-Fructose 6-phosphate + D-Glyceraldehyde 3-phosphate. Reaction R01067.
Step 9: D-Fructose 6-phosphate <=> alpha-D-Glucose 6-phosphate. alpha-D-Glucose 6-phosphate <=> D-Fructose 6-phosphate (R13199, EC 5.3.1.9). Catalysed by glucose-6-phosphate isomerase: pgi (QCQ61_11345).
Step 10: alpha-D-Glucose 6-phosphate <=> beta-D-Glucose 6-phosphate (R02739, EC 5.3.1.9). Catalysed by glucose-6-phosphate isomerase: pgi.

Further reactions
  D-Fructose 1,6-bisphosphate <=> D-Glyceraldehyde 3-phosphate. D-Fructose 1,6-bisphosphate <=> Glycerone phosphate + D-Glyceraldehyde 3-phosphate (R01068, EC 4.1.2.13). Catalysed by fructose-bisphosphate aldolase, class II: fbaA (QCQ61_07595).
  D-Fructose 1,6-bisphosphate => D-Fructose 6-phosphate. D-Fructose 1,6-bisphosphate + H2O <=> D-Fructose 6-phosphate + Orthophosphate (R00762, EC 3.1.3.11). Catalysed by fructose-1,6-bisphosphatase I: fbp (QCQ61_05255).
  alpha-D-Glucose 6-phosphate <=> beta-D-Fructose 6-phosphate (R02740, EC 5.3.1.9). Catalysed by glucose-6-phosphate isomerase: pgi.
  2-Deoxy-D-ribose 5-phosphate <=> D-Glyceraldehyde 3-phosphate. 2-Deoxy-D-ribose 5-phosphate <=> D-Glyceraldehyde 3-phosphate + Acetaldehyde (R01066, EC 4.1.2.4). Catalysed by deoxyribose-phosphate aldolase: deoC (QCQ61_10195).

Modules complete in this genome
  Pentose phosphate pathway, non-oxidative phase, fructose-6P => ribose-5P (M00007)
